KEGG_SMALL_SUBUNIT_RIBOSOMAL_PROTEIN_S2
Populus trichocarpa, PlantGSEA

small subunit ribosomal protein S2

Genes (1):
- Potri.019G028700
